Phenylalanine metabolism - Comamonas sp. B21-038
KEGG pathway comb00360
Organism: Comamonas sp. B21-038 (Prokaryotes > Bacteria > Betaproteobacteria > Comamonas)
The steps and any description are KEGG's general ones. This genome's genes are matched to them by orthology.
Only part of this genome's gene assignments is listed here.
Class: Metabolism > Amino acid metabolism

## Reactions
  2-Hydroxy-2,4-pentadienoate => 4-Hydroxy-2-oxopentanoate. 2-Hydroxy-2,4-pentadienoate + H2O <=> 4-Hydroxy-2-oxopentanoate (R02601, EC 4.2.1.80). Catalysed by 2-keto-4-pentenoate hydratase: MJ205_20430.
  Phenylpyruvate <=> L-Phenylalanine. L-Phenylalanine + 2-Oxoglutarate <=> Phenylpyruvate + L-Glutamate (R00694, EC 2.6.1.1, 2.6.1.57, 2.6.1.9). Catalysed by aspartate aminotransferase: MJ205_04975, MJ205_22380; histidinol-phosphate aminotransferase: hisC (MJ205_00880), MJ205_03455; aromatic-amino-acid transaminase: MJ205_07185.
  Phenylpyruvate => 2-Hydroxyphenylacetate. Phenylpyruvate + Oxygen <=> 2-Hydroxyphenylacetate + CO2 (R01372, EC 1.13.11.27). Catalysed by 4-hydroxyphenylpyruvate dioxygenase: hppD (MJ205_17230).
  2-Phenylacetamide => Phenylacetic acid. 2-Phenylacetamide + H2O <=> Phenylacetic acid + Ammonia (R02540, EC 3.5.1.4). Catalysed by amidase: MJ205_02730, MJ205_19720.
  L-Phenylalanine => 2-Phenylacetamide. L-Phenylalanine + Oxygen <=> 2-Phenylacetamide + CO2 (R00698, EC 1.11.1.21). Catalysed by catalase-peroxidase: katG (MJ205_07080).
  L-Phenylalanine => L-Tyrosine. Tetrahydrobiopterin + L-Phenylalanine + Oxygen <=> Dihydrobiopterin + L-Tyrosine + H2O (R01795, EC 1.14.16.1). Catalysed by phenylalanine-4-hydroxylase: phhA (MJ205_17240).
